Organism: Beta vulgaris subsp. vulgaris
Source: MapMan bin assignment (MapMan store resource 534)

Genes assigned to this bin (2):
- bv7_167890_agcs
- bv7_167910_gpdi

MapMan bin: Protein modification > lipidation > glycophosphatidylinositol (GPI) anchor addition > GPI transamidase complex > component PIG-S
Identifier: 18.3.4.2.2
Parent bin: Protein modification > lipidation > glycophosphatidylinositol (GPI) anchor addition > GPI transamidase complex
